# Photosynthesis > photophosphorylation > photosystem II > photosynthetic acclimation > regulatory phosphorylation > phosphatase (PPH1/TAP38)

Organism: Aquilegia oxysepala
Source: MapMan bin assignment (PLAZA 5.0)

Genes assigned to this bin (1):
- Aqoxy5G04307

Identifier: 1.1.1.5.1.3
Parent bin: Photosynthesis > photophosphorylation > photosystem II > photosynthetic acclimation > regulatory phosphorylation
